Selenocompound metabolism - Paramicrobacterium chengjingii
KEGG pathway mchn00450
Organism: Paramicrobacterium chengjingii (Prokaryotes > Bacteria > Actinomycetota > Paramicrobacterium)
Projected from a reference pathway through KEGG orthologs, so not all of it need apply to this organism.
Class: Metabolism > Metabolism of other amino acids

[Reactions]
  L-Selenocysteine => L-Alanine + Hydrogen selenide. L-Selenocysteine + Reduced acceptor <=> Hydrogen selenide + L-Alanine + Acceptor (R03599, EC 4.4.1.16). Catalysed by cysteine desulfurase / selenocysteine lyase: HCR76_02310.
  L-Selenocysteine => L-Selenocystathionine. O-Phosphorylhomoserine + L-Selenocysteine <=> L-Selenocystathionine + Orthophosphate (R04944, EC 2.5.1.48). Catalysed by cystathionine gamma-synthase: HCR76_03035.
  L-Selenocystathionine => Selenohomocysteine. L-Selenocystathionine + H2O <=> Selenohomocysteine + Ammonia + Pyruvate (R04941, EC 4.4.1.13). Catalysed by cysteine-S-conjugate beta-lyase: HCR76_02180, HCR76_04075, HCR76_05385.
  Selenohomocysteine => L-Selenomethionine. Selenohomocysteine + 5-Methyltetrahydropteroyltri-L-glutamate <=> L-Selenomethionine + Tetrahydropteroyltri-L-glutamate (R09365, EC 2.1.1.14). Catalysed by 5-methyltetrahydropteroyltriglutamate--homocysteine methyltransferase: metE (HCR76_03110).
  L-Selenomethionine => Methaneselenol. L-Selenomethionine + H2O <=> Methaneselenol + Ammonia + 2-Oxobutanoate (R04770, EC 4.4.1.11). Catalysed by methionine-gamma-lyase: HCR76_09870.
  L-Selenomethionine => Selenomethionyl-tRNA(Met). ATP + L-Selenomethionine + tRNA(Met) <=> AMP + Diphosphate + Selenomethionyl-tRNA(Met) (R04773, EC 6.1.1.10). Catalysed by methionyl-tRNA synthetase: HCR76_05280.
  L-Selenocysteine => L-Selenocystathionine. O-Succinyl-L-homoserine + L-Selenocysteine <=> L-Selenocystathionine + Succinate (R04946, EC 2.5.1.48). Catalysed by cystathionine gamma-synthase: HCR76_03035.
  Selenite => Hydrogen selenide. Hydrogen selenide + 3 NADP+ + 3 H2O <=> Selenite + 3 NADPH + 5 H+ (R03596, EC 1.8.1.9). Catalysed by thioredoxin reductase (NADPH): trxB (HCR76_17415).
  Methylselenic acid => Methaneselenol. 2 NADPH + 2 H+ + Methylselenic acid <=> 2 NADP+ + 2 H2O + Methaneselenol (R09372, EC 1.8.1.9). Catalysed by thioredoxin reductase (NADPH): trxB.
